# Proteasome - Lodderomyces beijingensis
KEGG pathway lbg03050
Organism: Lodderomyces beijingensis (Eukaryotes > Fungi > Ascomycetes > Pichiomycetes)
The steps and any description are KEGG's general ones. This genome's genes are matched to them by orthology.
Class: Genetic Information Processing > Folding, sorting and degradation

[Genes]
  RPN3 (92208044): (RefSeq) uncharacterized protein [K03033]
  LODBEIA_P03280 (92205524): (RefSeq) uncharacterized protein [K06693]
  RPN5 (92210578): (RefSeq) uncharacterized protein [K03035]
  RPN6 (92210366): (RefSeq) uncharacterized protein [K03036]
  RPN7 (92207127): (RefSeq) uncharacterized protein [K03037]
  RPN8 (92210695): (RefSeq) uncharacterized protein [K03038]
  LODBEIA_P44700 (92209666): (RefSeq) uncharacterized protein [K03039]
  LODBEIA_P12610 (92206457): (RefSeq) uncharacterized protein [K03030]
  LODBEIA_P36370 (92208833): (RefSeq) uncharacterized protein [K03031]
  LODBEIA_P01560 (92205352): (RefSeq) uncharacterized protein [K10881]
  RPN10 (92207746): (RefSeq) uncharacterized protein [K03029]
  RPN1 (92206718): (RefSeq) uncharacterized protein [K03028]
  RPN2 (92205844): (RefSeq) uncharacterized protein [K03032]
  LODBEIA_P27360 (92207932): (RefSeq) uncharacterized protein [K06691]
  RPT1 (92207844): (RefSeq) uncharacterized protein [K03061]
  RPT2 (92207333): (RefSeq) uncharacterized protein [K03062]
  RPT6 (92208688): (RefSeq) uncharacterized protein [K03066]
  RPT4 (92206748): (RefSeq) uncharacterized protein [K03064]
  RPT5 (92209126): (RefSeq) uncharacterized protein [K03065]
  PR26 (92209827): (RefSeq) uncharacterized protein [K03063]
  BLM3 (92209008): (RefSeq) uncharacterized protein [K06699]
  SCL1 (92207412): (RefSeq) uncharacterized protein [K02730; EC 3.4.25.1]
  PRE8 (92207105): (RefSeq) uncharacterized protein [K02726; EC 3.4.25.1]
  PRE9 (92208765): (RefSeq) uncharacterized protein [K02728; EC 3.4.25.1]
  PRE6 (92206800): (RefSeq) uncharacterized protein [K02731; EC 3.4.25.1]
  PUP2 (92206937): (RefSeq) uncharacterized protein [K02729; EC 3.4.25.1]
  PRE5 (92211146): (RefSeq) uncharacterized protein [K02725; EC 3.4.25.1]
  PRE10 (92211109): (RefSeq) uncharacterized protein [K02727; EC 3.4.25.1]
  PRE3 (92207375): (RefSeq) uncharacterized protein [K02738; EC 3.4.25.1]
  PUP1 (92207187): (RefSeq) uncharacterized protein [K02739; EC 3.4.25.1]
  PUP3 (92211309): (RefSeq) uncharacterized protein [K02735; EC 3.4.25.1]
  PRE1 (92210566): (RefSeq) uncharacterized protein [K02734; EC 3.4.25.1]
  PRE2 (92207702): (RefSeq) uncharacterized protein [K02737; EC 3.4.25.1]
  LODBEIA_P51160 (92210312): (RefSeq) uncharacterized protein [K02732; EC 3.4.25.1]
  LODBEIA_P53610 (92210557): (RefSeq) uncharacterized protein [K02736; EC 3.4.25.1]
  LODBEIA_P39440 (92209140): (RefSeq) uncharacterized protein [K11599]
